Pentose and glucuronate interconversions - Exiguobacterium mexicanum
KEGG pathway emex00040
Organism: Exiguobacterium mexicanum (Prokaryotes > Bacteria > Bacilli > Exiguobacterium)
Genes are placed on KEGG's reference pathway by orthology. The organism may not use every step.
Only part of this genome's gene assignments is listed here.
Class: Metabolism > Carbohydrate metabolism

Reactions:
- D-Glucose 1-phosphate => UDP-glucose. UTP + D-Glucose 1-phosphate <=> Diphosphate + UDP-glucose (R00289, EC 2.7.7.9). Catalysed by UTP--glucose-1-phosphate uridylyltransferase: galU (ACNOIU_02960), galU (ACNOIU_03570), galU (ACNOIU_04560).
